Organism: Haloarcula vallismortis ATCC 29715. Proteins placed by automatic annotation (unreviewed entries).

Sub-pathway: glycine from L-serine
Step 1 of 1: glycine hydroxymethyltransferase (EC 2.1.2.1). Genes: glyA (C437_16581, M0IYX3)
  (6R)-5,10-methylene-5,6,7,8-tetrahydrofolate + glycine + H2O = (6S)-5,6,7,8-tetrahydrofolate + L-serine [RHEA:15481]

Pathway: glycine biosynthesis (amino-acid biosynthesis) in Haloarcula vallismortis ATCC 29715.
